# Bacterial secretion system - Maridesulfovibrio hydrothermalis
KEGG pathway dhy03070
Organism: Maridesulfovibrio hydrothermalis (Prokaryotes > Bacteria > Thermodesulfobacteriota > Maridesulfovibrio)
Genes are placed on KEGG's reference pathway by orthology. The organism may not use every step.
Only part of this genome's gene assignments is listed here.
Class: Environmental Information Processing > Membrane transport

Gram-negative bacteria secrete a wide range of proteins whose functions include biogenesis of organelles, such as pilli and flagella, nutrient acquisition, virulence, and efflux of drugs and other toxins. Six distinct secretion systems have been shown to mediate protein export through the inner and outer membranes of Gram-negative bacteria. These pathways are highly conserved throughout the Gram-negative bacterial species. In Gram-positive bacteria, secreted proteins are commonly translocated across the single membrane by the Sec pathway or the two-arginine (Tat) pathway.

Genes
* gspE (DESAM_20910): general secretory pathway component, cryptic [K02454; EC 7.4.2.8]
* DESAM_21748: Type II secretion system protein E [K02454; EC 7.4.2.8]
* gspG (DESAM_20969): general secretion pathway protein G [K02456]
* secA (DESAM_20490): translocase binding subunit (ATPase) [K03070; EC 7.4.2.8]
* secD (DESAM_22051): preprotein translocase subunit SecD [K03072]
* DESAM_23009: Preprotein translocase, SecE subunit [K03073]
* secF (DESAM_22052): preprotein translocase subunit SecF [K03074]
* DESAM_22315: Preprotein translocase, SecG subunit [K03075]
* secY (DESAM_22976): preprotein translocase subunit [K03076]
* ffh (DESAM_20507): signal recognition particle-like (SRP) GTPase [K03106; EC 3.6.5.4]
* DESAM_21808: Signal recognition particle-docking protein FtsY [K03110]
* tatA (DESAM_22546): sec-independent protein translocase protein TatA [K03116]
* tatB (DESAM_10116): sec-independent protein translocase protein TatB [K03117]
* tatC (DESAM_10117): sec-independent protein translocase protein TatC [K03118]
* DESAM_21756: Conjugal transfer protein traG (fragment) [K03205; EC 7.4.2.8]
* DESAM_21757: Conjugal transfer protein traG (fragment) [K03205; EC 7.4.2.8]
* yajC (DESAM_22050): SecYEG protein translocase auxillary subunit [K03210]
* yidC (DESAM_23087): Membrane protein insertase YidC [K03217]
* hcpC (DESAM_21881): type VI secretion system secreted protein Hcp [K11903]
* clpV (DESAM_21885): type VI secretion system protein VasG [K11907]
* DESAM_22718: Outer membrane efflux protein [K12340]
